One subsystem of EMBL GEMs Pragia fontium 24613, a genome-scale metabolic model of Pragia fontium 24613: 231 reactions and 5 genes (part 1 of 2).
The model file names no subsystems; reactions are grouped by the subsystem or pathway that their identifiers have in BiGG, VMH, KEGG or MetaCyc, so a group may be only a fragment of its pathway.

1. (R)-Propane-1,2-diol transport via diffusion (extracellular to periplasm)
   (R)-Propane-1,2-diol [extracellular space] <-> (R)-Propane-1,2-diol [periplasm]
   Genes: WP_047782671.1

2. 23cAMP transport via diffusion (extracellular to periplasm)
   2',3'-Cyclic AMP [extracellular space] <-> 2',3'-Cyclic AMP [periplasm]
   Genes: WP_047782671.1

3. 23cCMP transport via diffusion (extracellular to periplasm)
   2',3'-Cyclic CMP [extracellular space] <-> 2',3'-Cyclic CMP [periplasm]
   Genes: WP_047782671.1

4. 23cGMP transport via diffusion (extracellular to periplasm)
   2',3'-Cyclic GMP [extracellular space] <-> 2',3'-Cyclic GMP [periplasm]
   Genes: WP_047782671.1

5. 23cUMP transport via diffusion (extracellular to periplasm)
   2',3'-Cyclic UMP [extracellular space] <-> 2',3'-Cyclic UMP [periplasm]
   Genes: WP_047782671.1

6. 2,3-diaminopropionate transport via diffusion
   2,3-diaminopropionate [extracellular space] <-> 2,3-diaminopropionate [periplasm]
   Genes: WP_047782671.1

7. Meso-2,6-Diaminoheptanedioate transport via diffusion (extracellular to periplasm)
   Meso-2,6-Diaminoheptanedioate [extracellular space] <-> Meso-2,6-Diaminoheptanedioate [periplasm]
   Genes: WP_047782671.1

8. D Glycerate 2 phosphate transport via diffusion extracellular to periplasm
   D-Glycerate 2-phosphate [extracellular space] <-> D-Glycerate 2-phosphate [periplasm]
   Genes: WP_047782671.1

9. Dihydroxyphenylacetaldehyde transport via diffusion (extracellular to periplasm)
   3,4-Dihydroxyphenylacetaldehyde [extracellular space] <-> 3,4-Dihydroxyphenylacetaldehyde [periplasm]
   Genes: WP_047782671.1

10. 3AMP transport via diffusion (extracellular to periplasm)
   3'-AMP [extracellular space] <-> 3'-AMP [periplasm]
   Genes: WP_047782671.1

11. 3CMP transport via diffusion (extracellular to periplasm)
   3'-cmp [extracellular space] <-> 3'-cmp [periplasm]
   Genes: WP_047782671.1

12. 3GMP transport via diffusion (extracellular to periplasm)
   3'-GMP [extracellular space] <-> 3'-GMP [periplasm]
   Genes: WP_047782671.1

13. 3 hydroxyphenylacetic acid transport via diffusion extracellular to periplasm
   3 Hydroxyphenylacetic acid [extracellular space] <-> 3 Hydroxyphenylacetic acid [periplasm]
   Genes: WP_047782671.1

14. 3-hydroxypropionate transport via diffusion (extracellular to periplasm)
   3-Hydroxypropanoate [extracellular space] <-> 3-Hydroxypropanoate [periplasm]
   Genes: WP_047782671.1

15. LalaDgluMdap (tripeptide) transport via diffusion (extracellular to periplasm)
   L-alanine-D-glutamate-meso-2,6-diaminoheptanedioate [extracellular space] <-> L-alanine-D-glutamate-meso-2,6-diaminoheptanedioate [periplasm]
   Genes: WP_047782671.1

16. 3 Phospho D glycerate transport via diffusion extracellular to periplasm
   3-Phospho-D-glycerate [extracellular space] <-> 3-Phospho-D-glycerate [periplasm]
   Genes: WP_047782671.1

17. 3UMP transport via diffusion (extracellular to periplasm)
   3'-UMP [extracellular space] <-> 3'-UMP [periplasm]
   Genes: WP_047782671.1

18. 4-hydroxyphenylacetaldehyde transport via diffusion (extracellular to periplasm)
   4-Hydroxyphenylacetaldehyde [extracellular space] <-> 4-Hydroxyphenylacetaldehyde [periplasm]
   Genes: WP_047782671.1

19. LalaDgluMdapDala (pentapeptide) transport via diffusion (extracellular to periplasm)
   L-alanine-D-glutamate-meso-2,6-diaminoheptanedioate-D-alanine [extracellular space] <-> L-alanine-D-glutamate-meso-2,6-diaminoheptanedioate-D-alanine [periplasm]
   Genes: WP_047782671.1

20. 5-Dehydro-D-gluconate transport via diffusion (extracellular to periplasm)
   5-Dehydro-D-gluconate [extracellular space] <-> 5-Dehydro-D-gluconate [periplasm]
   Genes: WP_047782671.1

21. 5-Methylthio-D-ribose transport via proton diffusion (extracellular to periplasm)
   5-Methylthio-D-ribose [extracellular space] <-> 5-Methylthio-D-ribose [periplasm]
   Genes: WP_047782671.1

22. 4-aminobutyrate transport via diffusion (extracellular to periplasm)
   4-Aminobutanoate [extracellular space] <-> 4-Aminobutanoate [periplasm]
   Genes: WP_047782671.1

23. Acetoacetate transport via diffusion (extracellular to periplasm)
   Acetoacetate [extracellular space] <-> Acetoacetate [periplasm]
   Genes: WP_047782671.1

24. Acetaldehyde transport via diffusion (extracellular to periplasm)
   Acetaldehyde [extracellular space] <-> Acetaldehyde [periplasm]
   Genes: WP_047782671.1

25. N-acetyl-D-galactosamine 1-phosphate transport via diffusion (extracellular to periplasm)
   N-Acetyl-D-galactosamine 1-phosphate [extracellular space] <-> N-Acetyl-D-galactosamine 1-phosphate [periplasm]
   Genes: WP_047782671.1

26. N-acetyl-D-glucosamine 1-phosphate transport via diffusion (extracellular to periplasm)
   N-Acetyl-D-glucosamine 1-phosphate [extracellular space] <-> N-Acetyl-D-glucosamine 1-phosphate [periplasm]
   Genes: WP_047782671.1

27. N-Acetyl-D-glucosamine transport via diffusion (extracellular to periplasm)
   N-Acetyl-D-glucosamine [extracellular space] <-> N-Acetyl-D-glucosamine [periplasm]
   Genes: WP_047782671.1

28. O-Acetyl-L-serine transport via diffusion (extracellular to periplasm)
   O-Acetyl-L-serine [extracellular space] <-> O-Acetyl-L-serine [periplasm]
   Genes: WP_047782671.1

29. Acetate transport via diffusion (extracellular to periplasm)
   Acetate [extracellular space] <-> Acetate [periplasm]
   Genes: WP_047779508.1 or WP_047782671.1

30. Adenine transport via diffusion (extracellular to periplasm)
   Adenine [extracellular space] <-> Adenine [periplasm]
   Genes: WP_047782671.1

31. Agmatine transport via diffusion (extracellular to periplasm)
   Agmatine [extracellular space] <-> Agmatine [periplasm]
   Genes: WP_047782671.1

32. Alpha-ketoglutarate transport via diffusion (extracellular to periplasm)
   2-Oxoglutarate [extracellular space] <-> 2-Oxoglutarate [periplasm]
   Genes: WP_047782671.1

33. D-alanyl-D-alanine (DalaDala) transport via diffusion (extracellular to periplasm)
   D-Alanyl-D-alanine [extracellular space] <-> D-Alanyl-D-alanine [periplasm]
   Genes: WP_047782671.1

34. L-alanine transport via diffusion (extracellular to periplasm)
   L-Alanine [extracellular space] <-> L-Alanine [periplasm]
   Genes: WP_047782671.1

35. Allantoin transport via diffusion (extracellular to periplasm)
   Allantoin [extracellular space] <-> Allantoin [periplasm]
   Genes: WP_047782671.1

36. GlcNAc-anhMurNAc transport via diffusion (extracellular to periplasm)
   N-Acetyl-D-glucosamine(anhydrous)N-Acetylmuramic acid [extracellular space] <-> N-Acetyl-D-glucosamine(anhydrous)N-Acetylmuramic acid [periplasm]
   Genes: WP_047782671.1

37. L-arabinose transport via diffusion (extracellular to periplasm)
   L-Arabinose [extracellular space] <-> L-Arabinose [periplasm]
   Genes: WP_047782671.1

38. Arbutin transport via diffusion (extracellular to periplasm)
   Arbutin [extracellular space] -> Arbutin [periplasm]
   Genes: WP_047782671.1

39. L-arginine transport via diffusion (extracellular to periplasm)
   L-Arginine [extracellular space] <-> L-Arginine [periplasm]
   Genes: WP_047782515.1 or WP_047782671.1

40. L-asparagine transport via diffusion (extracellular to periplasm)
   L-Asparagine [extracellular space] <-> L-Asparagine [periplasm]
   Genes: WP_047782671.1

41. Arsenite transport via diffusion (extracellular to periplasm)
   Arsenite [extracellular space] <-> Arsenite [periplasm]
   Genes: WP_047782671.1

42. L-aspartate transport via diffusion (extracellular to periplasm)
   L-Aspartate [extracellular space] <-> L-Aspartate [periplasm]
   Genes: WP_047782671.1

43. Butanesulfonate transport via diffusion (extracellular to periplasm)
   Butanesulfonate [extracellular space] <-> Butanesulfonate [periplasm]
   Genes: WP_047779508.1 or WP_047782671.1

44. Butyrate transport via diffusion (extracellular to periplasm)
   Butyrate (n-C4:0) [extracellular space] <-> Butyrate (n-C4:0) [periplasm]
   Genes: WP_047779508.1 or WP_047782671.1

45. Calcium (Ca+2) transport via diffusion (extracellular to periplasm), EC 3.6.3.8
   Calcium [extracellular space] <-> Calcium [periplasm]
   Genes: WP_047779508.1 or WP_047782671.1

46. Cadmium (Cd+2) transport via diffusion (extracellular to periplasm)
   Cadmium [extracellular space] <-> Cadmium [periplasm]
   Genes: WP_047779508.1 or WP_047782671.1

47. L-Cysteinylglycine transport via diffusion (extracellular to periplasm)
   Cys-Gly [extracellular space] <-> Cys-Gly [periplasm]
   Genes: WP_047782671.1

48. Choline transport via diffusion (extracellular to periplasm)
   Choline [extracellular space] <-> Choline [periplasm]
   Genes: WP_047782671.1

49. Chitobiose transport via diffusion (extracellular to periplasm)
   N,N'-diacetylchitobiose [extracellular space] <-> N,N'-diacetylchitobiose [periplasm]
   Genes: WP_047782671.1

50. Citrate transport via diffusion (extracellular to periplasm)
   Citrate [extracellular space] <-> Citrate [periplasm]
   Genes: WP_047782671.1

51. Cellobiose transport transport via diffusion extracellular to periplasm
   Cellobiose [extracellular space] <-> Cellobiose [periplasm]
   Genes: WP_047782671.1

52. Cellobiose transport via permease
   Cellobiose [periplasm] -> Cellobiose [cytosol]

53. Chloride (Cl-1) transport via diffusion (extracellular to periplasm)
   Chloride [extracellular space] <-> Chloride [periplasm]
   Genes: WP_047779508.1 or WP_047782671.1

54. Chloramphenicol transport via diffusion (extracellular to periplasm)
   Chloramphenicol [extracellular space] <-> Chloramphenicol [periplasm]
   Genes: WP_047782671.1

55. CO2 transport via diffusion (extracellular to periplasm)
   CO2 [extracellular space] <-> CO2 [periplasm]
   Genes: WP_047779508.1 or WP_047782671.1

56. Cobalt (Co+2) transport via diffusion (extracellular to periplasm)
   Co2+ [extracellular space] <-> Co2+ [periplasm]
   Genes: WP_047779508.1 or WP_047782671.1

57. L-carnitine transport via diffusion (extracellular to periplasm)
   L-Carnitine [extracellular space] <-> L-Carnitine [periplasm]
   Genes: WP_047782671.1

58. Cytosine transport via diffusion (extracellular to periplasm)
   Cytosine [extracellular space] <-> Cytosine [periplasm]
   Genes: WP_047782671.1

59. Copper (Cu+2) transport via diffusion (extracellular to periplasm)
   Cu2+ [extracellular space] <-> Cu2+ [periplasm]
   Genes: WP_047779508.1 or WP_047782671.1

60. Copper (Cu+1) transport via diffusion (extracellular to periplasm)
   Cu+ [extracellular space] <-> Cu+ [periplasm]
   Genes: WP_047779508.1 or WP_047782671.1

61. Cyanide transport via diffusion (extracellular to periplasm)
   Hydrogen cyanide [extracellular space] <-> Hydrogen cyanide [periplasm]
   Genes: WP_047782671.1

62. L-cysteine transport via diffusion (extracellular to periplasm)
   L-Cysteine [extracellular space] <-> L-Cysteine [periplasm]
   Genes: WP_047782671.1

63. Cytidine transport via diffusion (extracellular to periplasm)
   Cytidine [extracellular space] <-> Cytidine [periplasm]
   Genes: WP_047782671.1

64. D-Alanine transport via diffusion (extracellular to periplasm)
   D-Alanine [extracellular space] <-> D-Alanine [periplasm]
   Genes: WP_047782671.1

65. DAMP transport via diffusion (extracellular to periplasm)
   DAMP [extracellular space] <-> DAMP [periplasm]
   Genes: WP_047782671.1

66. 1,5-Diaminopentane transport via diffusion (extracellular to periplasm)
   1,5-Diaminopentane [extracellular space] <-> 1,5-Diaminopentane [periplasm]
   Genes: WP_047782671.1

67. D-arabinose transport via diffusion (extracellular to periplasm)
   D Arabinose [extracellular space] <-> D Arabinose [periplasm]
   Genes: WP_047782671.1

68. Decanoate transport via diffusion (extracellular to periplasm)
   Decanoate (n-C10:0) [extracellular space] <-> Decanoate (n-C10:0) [periplasm]
   Genes: WP_047782671.1

69. DCMP transport via diffusion (extracellular to periplasm)
   DCMP [extracellular space] <-> DCMP [periplasm]
   Genes: WP_047782671.1

70. 2-dehydro-3-deoxy-D-gluconate transport via diffusion (extracellular to periplasm)
   2-Dehydro-3-deoxy-D-gluconate [extracellular space] <-> 2-Dehydro-3-deoxy-D-gluconate [periplasm]
   Genes: WP_047782671.1

71. DGMP transport via diffusion (extracellular to periplasm)
   DGMP [extracellular space] <-> DGMP [periplasm]
   Genes: WP_047782671.1

72. Deoxyguanosine transport via diffusion (extracellular to periplasm)
   Deoxyguanosine [extracellular space] <-> Deoxyguanosine [periplasm]
   Genes: WP_047782671.1

73. Dihydroxyacetone transport via diffusion (extracellular to periplasm)
   Dihydroxyacetone [extracellular space] <-> Dihydroxyacetone [periplasm]
   Genes: WP_047782671.1

74. DIMP transport via diffusion (extracellular to periplasm)
   DIMP [extracellular space] <-> DIMP [periplasm]
   Genes: WP_047782671.1

75. Deoxyinosine transport via diffusion (extracellular to periplasm)
   Deoxyinosine [extracellular space] <-> Deoxyinosine [periplasm]
   Genes: WP_047782671.1

76. D-lactate transport via diffusion (extracellular to periplasm)
   D-Lactate [extracellular space] <-> D-Lactate [periplasm]
   Genes: WP_047782671.1

77. Dimethyl sulfoxide transport via diffusion (extracellular to periplasm)
   Dimethyl sulfoxide [extracellular space] <-> Dimethyl sulfoxide [periplasm]
   Genes: WP_047782671.1

78. Dimethyl sulfide transport via diffusion (extracellular to periplasm)
   Dimethyl sulfide [extracellular space] <-> Dimethyl sulfide [periplasm]
   Genes: WP_047782671.1

79. Dopamine transport via diffusion (extracellular to periplasm)
   Dopamine [extracellular space] <-> Dopamine [periplasm]
   Genes: WP_047782671.1

80. Doxorubicin transport via diffusion (extracellular to periplasm)
   Doxorubicin [extracellular space] <-> Doxorubicin [periplasm]
   Genes: WP_047782671.1

81. Deoxyribose transport via diffusion extracellular to periplasm
   Deoxyribose [extracellular space] <-> Deoxyribose [periplasm]
   Genes: WP_047782671.1

82. D-serine transport via diffusion (extracellular to periplasm)
   D-Serine [extracellular space] <-> D-Serine [periplasm]
   Genes: WP_047782671.1

83. DUMP transport via diffusion (extracellular to periplasm)
   DUMP [extracellular space] <-> DUMP [periplasm]
   Genes: WP_047782671.1

84. Ethanolamine transport via diffusion (extracellular)
   Ethanolamine [extracellular space] <-> Ethanolamine [periplasm]
   Genes: WP_047782671.1

85. Ethanol transport via diffusion (extracellular to periplasm)
   Ethanol [extracellular space] <-> Ethanol [periplasm]
   Genes: WP_047779508.1 or WP_047782671.1

86. Fructose 6-phosphate transport via diffusion (extracellular to periplasm)
   D-Fructose 6-phosphate [extracellular space] <-> D-Fructose 6-phosphate [periplasm]
   Genes: WP_047782671.1

87. Formaldehyde transport via diffusion (extracellular to periplasm)
   Formaldehyde [extracellular space] <-> Formaldehyde [periplasm]
   Genes: WP_047782671.1

88. Iron (II) transport via diffusion (extracellular to periplasm)
   Fe2+ [extracellular space] <-> Fe2+ [periplasm]
   Genes: WP_047779508.1 or WP_047782671.1

89. Iron (III) transport via diffusion (extracellular to periplasm)
   Fe3+ [extracellular space] <-> Fe3+ [periplasm]
   Genes: WP_047779508.1 or WP_047782671.1

90. Formamide transport via diffusion extracellular to periplasm
   Formamide [extracellular space] <-> Formamide [periplasm]
   Genes: WP_047782671.1

91. Formate transport via diffusion (extracellular to periplasm)
   Formate [extracellular space] <-> Formate [periplasm]
   Genes: WP_047779508.1 or WP_047782671.1

92. D-fructose transport via diffusion (extracellular to periplasm)
   D-Fructose [extracellular space] <-> D-Fructose [periplasm]
   Genes: WP_047782671.1

93. D-fructuronate transport via diffusion (extracellular)
   D-Fructuronate [extracellular space] <-> D-Fructuronate [periplasm]
   Genes: WP_047782671.1

94. L-fucose transport via diffusion (extracellular to periplasm)
   L-Fucose [extracellular space] <-> L-Fucose [periplasm]
   Genes: WP_047782671.1

95. Fumarate transport via diffusion (extracellular to periplasm)
   Fumarate [extracellular space] <-> Fumarate [periplasm]
   Genes: WP_047782671.1

96. Fusidic acid transport via diffusion (extracellular to periplasm)
   Fusidic acid [extracellular space] <-> Fusidic acid [periplasm]
   Genes: WP_047782671.1

97. D-glucose 1-phosphate transport via diffusion
   D-Glucose 1-phosphate [extracellular space] <-> D-Glucose 1-phosphate [periplasm]
   Genes: WP_047782671.1

98. Glycero-3-phosphocholine transport via diffusion (extracellular to periplasm)
   Sn-Glycero-3-phosphocholine [extracellular space] <-> Sn-Glycero-3-phosphocholine [periplasm]
   Genes: WP_047782671.1

99. Glycero-3-phosphoethanolamine transport via diffusion (extracellular to periplasm)
   Sn-Glycero-3-phosphoethanolamine [extracellular space] <-> Sn-Glycero-3-phosphoethanolamine [periplasm]
   Genes: WP_047782671.1

100. Glycerophoglycerol transport via diffusion (extracellular to periplasm)
   Glycerophosphoglycerol [extracellular space] <-> Glycerophosphoglycerol [periplasm]
   Genes: WP_047782671.1

101. Glycero-3-phospho-1-inositol transport via diffusion (extracellular to periplasm)
   Sn-Glycero-3-phospho-1-inositol [extracellular space] <-> Sn-Glycero-3-phospho-1-inositol [periplasm]
   Genes: WP_047782671.1

102. Glycerophosphserine transport via diffusion (extracellular to periplasm)
   Glycerophosphoserine [extracellular space] <-> Glycerophosphoserine [periplasm]
   Genes: WP_047782671.1

103. Glucose 6-phosphate transport via diffusion (extracellular to periplasm)
   D-Glucose 6-phosphate [extracellular space] <-> D-Glucose 6-phosphate [periplasm]
   Genes: WP_047782671.1

104. D-galactose 1-phosphate transport via diffusion (extracellular to periplasm)
   Alpha-D-Galactose 1-phosphate [extracellular space] <-> Alpha-D-Galactose 1-phosphate [periplasm]
   Genes: WP_047782671.1

105. L-galactonate transport via diffusion (extracellular to periplasm)
   L-Galactonate [extracellular space] <-> L-Galactonate [periplasm]
   Genes: WP_047782671.1

106. D-galactarte transport via diffusion (extracellular to periplasm)
   D-Galactarate [extracellular space] <-> D-Galactarate [periplasm]
   Genes: WP_047782671.1

107. D-galactose transport via diffusion (extracellular to periplasm)
   D-Galactose [extracellular space] <-> D-Galactose [periplasm]
   Genes: WP_047782671.1

108. Galactitol transport via diffusion (extracellular to periplasm)
   Galactitol [extracellular space] <-> Galactitol [periplasm]
   Genes: WP_047782671.1

109. D-galacturonate transport via diffusion (extracellular to periplasm)
   D-Galacturonate [extracellular space] <-> D-Galacturonate [periplasm]
   Genes: WP_047779508.1 or WP_047782671.1

110. D-glucosamine 6-phosphate transport via diffusion (extracellular to periplasm)
   D-Glucosamine 6-phosphate [extracellular space] <-> D-Glucosamine 6-phosphate [periplasm]
   Genes: WP_047782671.1

111. GDP transport via diffusion (extracellular to periplasm)
   GDP [extracellular space] <-> GDP [periplasm]
   Genes: WP_047782671.1

112. D-gluconate transport via diffusion (extracellular to periplasm)
   D-Gluconate [extracellular space] <-> D-Gluconate [periplasm]
   Genes: WP_047782671.1

113. D-glucarate transport via diffusion (extracellular to periplasm)
   D-Glucarate [extracellular space] <-> D-Glucarate [periplasm]
   Genes: WP_047782671.1

114. Glucose transport via diffusion (extracellular to periplasm)
   D-Glucose [extracellular space] <-> D-Glucose [periplasm]
   Genes: WP_047782671.1

Subsystem: Transport, Outer Membrane Porin